Organism: Oryza sativa ssp. japonica
Source: MapMan bin assignment (PLAZA 5.0)

Iron (2):
LOC4339922, LOC4340091

Manganese (1):
LOC4338417

Copper/zinc (4):
LOC4344210, LOC4346329, LOC4332846, LOC4332082

Copper chaperone (1):
LOC4336726

MapMan bin: Redox homeostasis > enzymatic reactive oxygen scavenging > superoxide dismutase activities
Identifier: 10.2.1
Parent bin: Redox homeostasis > enzymatic reactive oxygen scavenging
Child terms with annotated genes: Redox homeostasis > enzymatic reactive oxygen scavenging > superoxide dismutase activities > iron superoxide dismutase (FSD) (2); Redox homeostasis > enzymatic reactive oxygen scavenging > superoxide dismutase activities > manganese superoxide dismutase (MSD) (1); Redox homeostasis > enzymatic reactive oxygen scavenging > superoxide dismutase activities > copper/zinc superoxide dismutase (CSD) (4); Redox homeostasis > enzymatic reactive oxygen scavenging > superoxide dismutase activities > copper chaperone (CCS) (1)
